D-glucarate degradation in Gallibacterium salpingitidis

Class: Carbohydrate acid metabolism. Proteins placed by automatic annotation (unreviewed entries).

Sub-pathway: 2,5-dioxopentanoate from D-glucarate
Step 1 of 2: glucarate dehydratase (EC 4.2.1.40). Genes: gudD (QS62_03800, A0A1A7NZW2)
  D-glucarate = 5-dehydro-4-deoxy-D-glucarate + H2O [RHEA:14573]
